A KEGG organism pathway
Organism: Glutamicibacter arilaitensis (Prokaryotes > Bacteria > Actinomycetota > Glutamicibacter)
Genes are placed on KEGG's reference pathway by orthology. The organism may not use every step.

Interactions and regulation (reference wiring, genes placed by orthology)
  Key: -> activation, -| inhibition, => induced expression, =| repressed expression, --- binding, -+- dissociation, ..> indirect effect, -/- lost interaction, ... state change.
  Orthophosphate is linked to AARI_05260 [senX3] (relation type not given)
  AARI_05260 [senX3] -> AARI_05270 [regX3] (phosphorylation)
  AARI_05270 [regX3] => pstS; AARI_05260 [senX3]
  AARI_29050 [desK] -> AARI_29040 [desR] (phosphorylation)
  mtrB -> mtrA (phosphorylation)
  mtrA => dnaA

Genes
  AARI_03110: putative secreted alcaline phosphatase [K01113; EC 3.1.3.1]
  AARI_05260: signal transduction histidine kinase [K07768; EC 2.7.13.3]
  AARI_05270: two-component system response regulator [K07776]
  pstS (AARI_01150): phosphate ABC transporter, substrate-binding protein PstS [K02040]
  pstS (AARI_31910): phosphate ABC transporter, substrate-binding protein PstS [K02040]
  tctA (AARI_10440): citrate transport protein TctA [K07793]
  tctB (AARI_10450): putative citrate transport protein TctB [K07794]
  tctC (AARI_10460): citrate transport protein TctC [K07795]
  AARI_07750: putative cytochrome oxidase assembly protein [K02259; EC 1.17.99.9]
  AARI_18830: putative cytochrome oxidase assembly protein [K02259; EC 1.17.99.9]
  AARI_21260: putative serine protease [K08372; EC 3.4.21.-]
  mtrB (AARI_21010): sensor histidine kinase MtrB [K07654; EC 2.7.13.3]
  mtrA (AARI_21020): DNA-binding response regulator MtrA [K07670]
  dnaA (AARI_00010): chromosomal replication initiator protein DnaA [K02313]
  mntC (AARI_27650): manganese ABC transporter, substrate-binding protein MntC [K11601]
  AARI_29890: iron/manganese/zinc ABC transporter, substrate-binding protein [K11601]
  AARI_30460: iron/manganese/zinc ABC transporter, substrate-binding protein [K11601]
  mntA (AARI_27640): manganese ABC transporter, ATP-binding protein MntA [K11603; EC 7.2.2.5]
  AARI_30470: iron/manganese/zinc ABC transporter, ATP-binding subunit [K11603; EC 7.2.2.5]
  mntB (AARI_27630): manganese ABC transporter, inner membrane subunit MntB [K11602]
  AARI_30480: iron/manganese/zinc ABC transporter, inner membrane subunit [K11602]
  AARI_13510: putative D-alanyl-D-alanine carboxypeptidase [K07260; EC 3.4.17.14]
  AARI_25570: putative D-alanyl-D-alanine carboxypeptidase [K07260; EC 3.4.17.14]
  AARI_27340: conserved hypothetical membrane protein [K18353]
  AARI_28170: putative citrate lyase beta subunit [K01644; EC 4.1.3.34]
  AARI_32560: putative citrate lyase beta subunit [K01644; EC 4.1.3.34]
  AARI_28210: malate dehydrogenase (oxaloacetate-decarboxylating) [K00027; EC 1.1.1.38]
  AARI_33440: malate dehydrogenase (oxaloacetate-decarboxylating) [K00027; EC 1.1.1.38]
  narH (AARI_04760): respiratory nitrate reductase beta subunit [K00371; EC 1.7.5.1, 1.7.99.-]
  narI (AARI_04740): respiratory nitrate reductase gamma subunit [K00374; EC 1.7.5.1, 1.7.99.-]
  narJ (AARI_04750): respiratory nitrate reductase delta subunit [K00373]
  AARI_29050: putative signal transduction histidine kinase [K07778; EC 2.7.13.3]
  AARI_29040: two-component system response regulator [K07693]
  AARI_12130: hypothetical membrane protein [K02651]
  AARI_12100: putative type II/IV secretion system protein E [K02283; EC 7.4.2.8]
  AARI_24960: putative type II/IV secretion system protein E [K02283; EC 7.4.2.8]
  AARI_12110: putative type II secretion system protein F [K12510]
  AARI_24950: hypothetical membrane protein [K12510]
  AARI_12120: putative type II secretion system protein F [K12511]
  AARI_24940: hypothetical membrane protein [K12511]
  glnA (AARI_20350): glutamate--ammonia ligase, type I [K01915; EC 6.3.1.2]
  glnA (AARI_20580): glutamate--ammonia ligase, type I [K01915; EC 6.3.1.2]
  AARI_16140: acetyl-CoA C-acyltransferase [K00626; EC 2.3.1.9]
  AARI_18750: putative acetyl-CoA C-acyltransferase [K00626; EC 2.3.1.9]
  AARI_28500: acetyl-CoA C-acetyltransferase [K00626; EC 2.3.1.9]
  dctA (AARI_11760): C4-dicarboxylate transporter [K11103]
  AARI_25040: putative Crp/Fnr family transcriptional regulator [K10914]
  glsA (AARI_30730): glutaminase [K01425; EC 3.5.1.2]
  AARI_32090: putative glutaminase [K01425; EC 3.5.1.2]
  cydA (AARI_20170): cytochrome bd oxidase subunit 1 [K00425; EC 7.1.1.7]
  cydB (AARI_20160): cytochrome bd oxidase subunit 2 [K00426; EC 7.1.1.7]
  AARI_25420: low molecular weight protein-tyrosine-phosphatase [K25307; EC 3.1.3.48]
  wecB (AARI_14190): UDP-N-acetylglucosamine 2-epimerase [K01791; EC 5.1.3.14]
  wecC (AARI_14180): UDP-N-acetyl-D-mannosamine dehydrogenase [K02472; EC 1.1.1.336]

The pathway described above: Two-component system - Glutamicibacter arilaitensis
KEGG pathway aai02020
Class: Environmental Information Processing > Signal transduction
